Cysteine biosynthesis in Lacunisphaera limnophila IG16b

Genome GCF_001746835.1 (Verrucomicrobiota); 6 of 8 orthologous groups present.

- CysN, Sulfate adenylyltransferase large subunit (COG2895; EC 2.7.7.4): Verru16B_RS06045 (WP_069961445.1, 449 aa)
- CysH, Phosphoadenylyl sulfate (PAPS) reductase (COG0175; EC 1.8.4.8): Verru16B_RS06050 (WP_069961446.1, 312 aa), Verru16B_RS06055 (WP_069961447.1, 224 aa)
- CysJ, Sulfite reductase alpha subunit (flavoprotein) (COG0369; EC 1.8.1.2): Verru16B_RS11195 (WP_083270288.1, 419 aa), Verru16B_RS16150 (WP_069963253.1, 591 aa)
- CysI, Sulfite reductase beta subunit (hemoprotein) (COG0155; EC 1.8.1.2): Verru16B_RS06060 (WP_069961448.1, 571 aa), Verru16B_RS16145 (WP_069963252.1, 612 aa)
- CysE, Serine acetyltransferase (COG1045; EC 2.3.1.30): Verru16B_RS13480 (WP_069962770.1, 304 aa)
- CysK, Cysteine synthase (COG0031; EC 2.5.1.47): Verru16B_RS00475 (WP_069960451.1, 326 aa)
Not found in this genome: MET3 (COG2046), CysC (COG0529)
